One subsystem of phaeogem Schizocladia ischiensis, a genome-scale metabolic model of Schizocladia ischiensis: 6 reactions and 16 genes.

1. chlorophyllide-a:NADP+ 7,8-oxidoreductase
   3,8-divinyl protochlorophyllide a + NADPH + H+ + hν -> NADP+ + chlorophyllide a2  (cytosol)
   Genes: (S_ischiensis_contig41_12480_1) or (S_ischiensis_contig14_3420_1) or (S_ischiensis_contig29_8735_1)

2. Uroporphyrinogen-III carboxy-lyase
   uroporphyrinogen-III + 4 H+ -> coproporphyrinogen III + 4 CO2  (cytosol)
   Genes: (S_ischiensis_contig54_15216_1) or (S_ischiensis_contig85_20169_1) or (S_ischiensis_contig54_15222_1) or (S_ischiensis_contig7_18147_1)

3. Coproporphyrinogen:oxygen oxidoreductase(decarboxylating)
   coproporphyrinogen III + dioxygen + 2 H+ -> protoporphyrinogen IX + 2 CO2 + 2 H2O  (cytosol)
   Genes: (S_ischiensis_contig46_13508_1) or (S_ischiensis_contig84_20049_1)

4. Protoporphyrinogen-IX:oxygen oxidoreductase
   protoporphyrinogen IX + 3 dioxygen -> protoporphyrin IX + 3 hydrogen peroxide  (cytosol)
   Genes: (S_ischiensis_contig13_2971_1) or (S_ischiensis_contig89_20356_1)

5. Mg-protoporphyrin IX magnesium-lyase
   ATP + protoporphyrin IX + Mg2+ + H2O -> 3 H+ + Mg-protoporphyrin + phosphate + ADP  (cytosol)
   Genes: (S_ischiensis_contig26_8028_1) or (S_ischiensis_contig69_17856_1) or (S_ischiensis_contig53_15175_1) or (S_ischiensis_contig63_17136_1)

6. S-adenosyl-L-methionine:magnesium-protoporphyrin-IX
   S-adenosyl-L-methionine + Mg-protoporphyrin -> S-adenosyl-L-homocysteine + magnesium-protoporphyrin IX 13-monomethyl ester  (cytosol)
   Genes: S_ischiensis_contig1_735_1

Subsystem: 3,8-divinyl-chlorophyllide a biosynthesis I (aerobic, light-dependent)